IMP biosynthesis via de novo pathway in Cryobacterium cryoconiti

Class: Purine metabolism. Proteins placed by automatic annotation (unreviewed entries).

Sub-pathway: IMP from 5-formamido-1-(5-phospho-D-ribosyl)imidazole-4-carboxamide
Step 1 of 1: IMP cyclohydrolase (EC 3.5.4.10); phosphoribosylaminoimidazolecarboxamide formyltransferase (EC 2.1.2.3). Genes: purH (E3T49_04505, A0A4Y8JXR8)
  IMP + H2O = 5-formamido-1-(5-phospho-D-ribosyl)imidazole-4-carboxamide [RHEA:18445]
  (6R)-10-formyltetrahydrofolate + 5-amino-1-(5-phospho-beta-D-ribosyl)imidazole-4-carboxamide = 5-formamido-1-(5-phospho-D-ribosyl)imidazole-4-carboxamide + (6S)-5,6,7,8-tetrahydrofolate [RHEA:22192]

Sub-pathway: N(1)-(5-phospho-D-ribosyl)glycinamide from 5-phospho-alpha-D-ribose 1-diphosphate
Step 1 of 2: amidophosphoribosyltransferase (EC 2.4.2.14). Genes: purF (E3T49_05265, A0A4Y8JVT1)
  5-phospho-beta-D-ribosylamine + L-glutamate + diphosphate = 5-phospho-alpha-D-ribose 1-diphosphate + L-glutamine + H2O [RHEA:14905]
Step 2 of 2: phosphoribosylamine--glycine ligase (EC 6.3.4.13). Genes: purD (E3T49_05245, A0A4Y8JWK8)
  5-phospho-beta-D-ribosylamine + glycine + ATP = N(1)-(5-phospho-beta-D-ribosyl)glycinamide + ADP + phosphate + H(+) [RHEA:17453]

Sub-pathway: N(2)-formyl-N(1)-(5-phospho-D-ribosyl)glycinamide from N(1)-(5-phospho-D-ribosyl)glycinamide (10-formyl THF route)
Step 1 of 1: phosphoribosylglycinamide formyltransferase 1 (EC 2.1.2.2). Genes: purN (E3T49_04500, A0A4Y8JWC6)
  N(1)-(5-phospho-beta-D-ribosyl)glycinamide + (6R)-10-formyltetrahydrofolate = N(2)-formyl-N(1)-(5-phospho-beta-D-ribosyl)glycinamide + (6S)-5,6,7,8-tetrahydrofolate + H(+) [RHEA:15053]

Sub-pathway: 5-amino-1-(5-phospho-D-ribosyl)imidazole from N(2)-formyl-N(1)-(5-phospho-D-ribosyl)glycinamide
Step 1 of 2: phosphoribosylformylglycinamidine synthase (EC 6.3.5.3). Genes: purS (E3T49_05175, A0A4Y8JXC3), purL (E3T49_05145, A0A4Y8JYK1)
  N(2)-formyl-N(1)-(5-phospho-beta-D-ribosyl)glycinamide + L-glutamine + ATP + H2O = 2-formamido-N(1)-(5-O-phospho-beta-D-ribosyl)acetamidine + L-glutamate + ADP + phosphate + H(+) [RHEA:17129]
Step 1 of 2: phosphoribosylformylglycinamidine synthase (EC 6.3.5.3); glutaminase (EC 3.5.1.2). Genes: purQ (E3T49_05170, A0A4Y8JVZ4)
  N(2)-formyl-N(1)-(5-phospho-beta-D-ribosyl)glycinamide + L-glutamine + ATP + H2O = 2-formamido-N(1)-(5-O-phospho-beta-D-ribosyl)acetamidine + L-glutamate + ADP + phosphate + H(+) [RHEA:17129]
  L-glutamine + H2O = L-glutamate + NH4(+) [RHEA:15889]
Step 2 of 2: phosphoribosylformylglycinamidine cyclo-ligase (EC 6.3.3.1). Genes: purM (E3T49_05270, A0A4Y8K0X0)
  2-formamido-N(1)-(5-O-phospho-beta-D-ribosyl)acetamidine + ATP = 5-amino-1-(5-phospho-beta-D-ribosyl)imidazole + ADP + phosphate + H(+) [RHEA:23032]

Sub-pathway: 5-amino-1-(5-phospho-D-ribosyl)imidazole-4-carboxylate from 5-amino-1-(5-phospho-D-ribosyl)imidazole (N5-CAIR route)
Step 1 of 2: 5-(carboxyamino)imidazole ribonucleotide synthase (EC 6.3.4.18). Genes: purK (E3T49_10310, A0A4Y8JVW6)
  5-amino-1-(5-phospho-beta-D-ribosyl)imidazole + hydrogencarbonate + ATP = 5-carboxyamino-1-(5-phospho-D-ribosyl)imidazole + ADP + phosphate + 2 H(+) [RHEA:19317]
Step 2 of 2: 5-(carboxyamino)imidazole ribonucleotide mutase (EC 5.4.99.18). Genes: purE (E3T49_10315, A0A4Y8JT86)
  5-carboxyamino-1-(5-phospho-D-ribosyl)imidazole + H(+) = 5-amino-1-(5-phospho-D-ribosyl)imidazole-4-carboxylate [RHEA:13193]

Sub-pathway: 5-amino-1-(5-phospho-D-ribosyl)imidazole-4-carboxamide from 5-amino-1-(5-phospho-D-ribosyl)imidazole-4-carboxylate
Step 1 of 2: phosphoribosylaminoimidazolesuccinocarboxamide synthase (EC 6.3.2.6). Genes: purC (E3T49_05240, A0A4Y8JXD4)
  5-amino-1-(5-phospho-D-ribosyl)imidazole-4-carboxylate + L-aspartate + ATP = (2S)-2-[5-amino-1-(5-phospho-beta-D-ribosyl)imidazole-4-carboxamido]succinate + ADP + phosphate + 2 H(+) [RHEA:22628]

Sub-pathway: formate from 10-formyl-5,6,7,8-tetrahydrofolate
Step 1 of 1: formyltetrahydrofolate deformylase (EC 3.5.1.10). Genes: purU (E3T49_07785, A0A4Y8JXM1)
  (6R)-10-formyltetrahydrofolate + H2O = (6S)-5,6,7,8-tetrahydrofolate + formate + H(+) [RHEA:19833]
